Photosynthesis > calvin cycle > ribulose-1,5-bisphosphat carboxylase/oxygenase (RuBisCo) activity > RuBisCo assembly > assembly factor (BSD2)
Calamus simplicifolius, MapMan bin assignment (PLAZA 5.0)

Identifier: 1.2.1.2.7
Parent bin: Photosynthesis > calvin cycle > ribulose-1,5-bisphosphat carboxylase/oxygenase (RuBisCo) activity > RuBisCo assembly

Genes assigned to this bin (1):
- CALSI_Maker00040283
